One subsystem of 2259134.3 (emmamglass/Bacterial_Pathogens_GENRE_Database), a genome-scale metabolic model of Sutterella megalosphaeroides: 21 reactions and 23 genes.
The model file names no subsystems; reactions are grouped by the subsystem or pathway that their identifiers have in BiGG, VMH, KEGG or MetaCyc, so a group may be only a fragment of its pathway.
Identifiers like salx:SALLE_v1c03860 are KEGG genes, often of other species, which seem to stand in for this genome's matching genes.

1. Phosphoglucomutase, EC 5.4.2.2, 5.4.2.5
   Glucose-1-phosphate <=> D-glucose-6-phosphate  (cytosol)
   Genes: salx:SALLE_v1c03860 or sutt:SUTMEG_00480

2. Glucose-6-Phosphate Isomerase, EC 5.1.3.15, 5.3.1.9
   D-glucose-6-phosphate <=> beta-D-Glucose 6-phosphate  (cytosol)
   Genes: psuw:WQ53_08320 or sutt:SUTMEG_00470

3. Glucose-6-Phosphate Isomerase, EC 5.3.1.9
   beta-D-Glucose 6-phosphate <=> D-fructose-6-phosphate  (cytosol)
   Genes: sutt:SUTMEG_00470

4. 2-Phospho-D-glycerate 2,3-phosphomutase, EC 5.4.2.1, 5.4.2.11, 5.4.2.12
   3-Phosphoglycerate <=> 2-Phospho-D-glycerate  (cytosol)
   Genes: sutt:SUTMEG_16210

5. 14-3-2-protein, EC 4.2.1.11
   2-Phospho-D-glycerate <=> H2O + Phosphoenolpyruvate  (cytosol)
   Genes: sutt:SUTMEG_06270

6. Protein-N(pai)-phosphohistidine:sugar N(pai)-phosphotransferase, EC 2.7.1.69
   ALPHA-D-GLUCOSE + Protein N-pros-phosphohistidine <=> 6-O-phosphonato-alpha-D-glucopyranose + Protein histidine  (cytosol)
   Genes: rpy:Y013_08670

7. Protein-N(pai)-phosphohistidine:sugar N(pai)-phosphotransferase, EC 2.7.1.69
   Salicin + Protein N-pros-phosphohistidine <=> Salicin-6P + Protein histidine  (cytosol)
   Genes: rpy:Y013_08670

8. Protein-N(pai)-phosphohistidine:sugar N(pai)-phosphotransferase, EC 2.7.1.69
   Ursin + Protein N-pros-phosphohistidine <=> Arbutin-6P + Protein histidine  (cytosol)
   Genes: rpy:Y013_08670

9. RXN-6182, EC 5.3.1.9
   6-O-phosphonato-alpha-D-glucopyranose <=> 6-O-phosphonato-beta-D-fructofuranose  (cytosol)
   Genes: sutt:SUTMEG_00470

10. D-fructose 1,6-diphosphatase, EC 3.1.3.11
   H2O + 1,6-di-O-phosphonato-beta-D-fructofuranose <=> Phosphate + 6-O-phosphonato-beta-D-fructofuranose  (cytosol)
   Genes: sutt:SUTMEG_20680

11. 3-PGK, EC 2.7.2.3
   ATP + 3-Phosphoglycerate <=> 1,3-Bisphospho-D-glycerate + ADP  (cytosol)
   Genes: sutt:SUTMEG_04440

12. 3-phosphoglyceraldehyde dehydrogenase, EC 1.2.1.12, 1.2.1.59
   NAD + Phosphate + Glyceraldehyde3-phosphate <=> NADH + H+ + 1,3-Bisphospho-D-glycerate  (cytosol)
   Genes: sutt:SUTMEG_04430

13. ALCOHOL-DEHYDROG-RXN, EC 1.1.1.1, 1.1.1.71
   Ethanol + NAD <=> NADH + H+ + Acetaldehyde  (cytosol)
   Genes: abut:Ami103574_05030 or bpw:WESB_2104

14. Aldehyde Dehydrogenase, Putative (Aldh), EC 1.2.1.3, 1.2.1.5
   H2O + NAD + Acetaldehyde <=> NADH + Acetate + 2 H+  (cytosol)
   Genes: sutt:SUTMEG_12740

15. Acetate--Coa Ligase (Adp-Forming), EC 6.2.1.13
   ATP + CoA + Acetate <=> ADP + Phosphate + Acetyl-CoA  (cytosol)
   Genes: mez:Mtc_1391 or tgy:X802_06065

16. pyruvate synthase, EC 1.2.7.-, 1.2.7.1
   CoA + Pyruvate + 2 Oxidizedferredoxin <=> Acetyl-CoA + CO2 + H+ + 2 Reducedferredoxin  (cytosol)
   Genes: sutt:SUTMEG_02550 or sutt:SUTMEG_02560 or sutt:SUTMEG_02540

17. 1,6-Diphosphofructose aldolase, EC 4.1.2.13
   1,6-di-O-phosphonato-beta-D-fructofuranose <=> Glycerone-phosphate + Glyceraldehyde3-phosphate  (cytosol)
   Genes: sutt:SUTMEG_20470

18. Triosephosphate Isomerase, EC 5.3.1.1
   Glyceraldehyde3-phosphate <=> Glycerone-phosphate  (cytosol)
   Genes: sutt:SUTMEG_18760

19. (S)-Lactate:NAD+ oxidoreductase, EC 1.1.1.27
   L-Lactate + NAD <=> NADH + Pyruvate + H+  (cytosol)
   Genes: bpar:BN117_4125

20. pyruvate dehydrogenase E1 component alpha subunit, EC 1.2.4.1, 2.2.1.6, 4.1.1.1
   Pyruvate + TPP + H+ => CO2 + 2-Hydroxyethyl-ThPP  (cytosol)
   Genes: rub:GBA63_11955

21. Ethanol:Cytochrome C Oxidoreductase, EC 1.1.2.8
   Pyrroloquinoline-quinone + Ethanol => Acetaldehyde + PQQH2  (cytosol)
   Genes: rbh:B4966_08200

Subsystem: Glycolysis / Gluconeogenesis